LPS lipid A biosynthesis in Microbacterium aurantiacum

Class: Bacterial outer membrane biogenesis. Proteins placed by automatic annotation (unreviewed entries).

Member: glucosamine-1-phosphate N-acetyltransferase (EC 2.3.1.157); UDP-N-acetylglucosamine diphosphorylase (EC 2.7.7.23). Genes: glmU (XI38_12980, A0A0M8MMU7)
  alpha-D-glucosamine 1-phosphate + acetyl-CoA = N-acetyl-alpha-D-glucosamine 1-phosphate + CoA + H(+) [RHEA:13725]
  N-acetyl-alpha-D-glucosamine 1-phosphate + UTP + H(+) = UDP-N-acetyl-alpha-D-glucosamine + diphosphate [RHEA:13509]
